Phosphatidylserine biosynthesis in Heterotrigona itama

Class: Phospholipid metabolism. Proteins placed by automatic annotation (unreviewed entries).

Member: L-serine-phosphatidylethanolamine phosphatidyltransferase (EC 2.7.8.29). Genes: MHI_LOCUS484244 (A0A6V7H667)
  a 1,2-diacyl-sn-glycero-3-phosphoethanolamine + L-serine = a 1,2-diacyl-sn-glycero-3-phospho-L-serine + ethanolamine [RHEA:27606]
